Alkane degradation in Pseudomonas aeruginosa UCBPP-PA14

Class: Hydrocarbon metabolism. Proteins placed by automatic annotation (unreviewed entries).

Other members. Genes: rubA2 (PA14_70630, A0A0H2ZJ66), rubA1 (PA14_70640, A0A0H2ZJG8)
